# Quorum sensing - Jeotgalibaca ciconiae
KEGG pathway jeh02024
Organism: Jeotgalibaca ciconiae (Prokaryotes > Bacteria > Bacilli > Jeotgalibaca)
Projected from a reference pathway through KEGG orthologs, so not all of it need apply to this organism.
Class: Cellular Processes > Cellular community - prokaryotes

Interactions and regulation (reference wiring, genes placed by orthology):
- EJN90_08620 [luxS] is linked to R-THMF (relation type not given).

Genes:
- EJN90_08620: S-ribosylhomocysteine lyase [K07173; EC 4.4.1.21]
- EJN90_08655: anthranilate synthase component I [K01657; EC 4.1.3.27]
- EJN90_08660: aminodeoxychorismate/anthranilate synthase component II [K01658; EC 4.1.3.27]
- EJN90_02945: 3-deoxy-7-phosphoheptulonate synthase [K01626; EC 2.5.1.54]
- EJN90_01485: extracellular solute-binding protein [K02055]
- EJN90_06635: ABC transporter substrate-binding protein [K02055]
- EJN90_01495: ABC transporter permease subunit [K02053]
- EJN90_06645: ABC transporter permease [K02053]
- EJN90_01480: ABC transporter permease [K02054]
- EJN90_06650: ABC transporter permease [K02054]
- EJN90_06640: ABC transporter ATP-binding protein [K02052]
- EJN90_08280: ABC transporter substrate-binding protein [K01999]
- EJN90_08285: branched-chain amino acid ABC transporter permease [K01997]
- EJN90_08290: branched-chain amino acid ABC transporter permease [K01998]
- EJN90_08295: ABC transporter ATP-binding protein [K01995]
- EJN90_08300: ABC transporter ATP-binding protein [K01996]
- ribD (EJN90_03280): bifunctional diaminohydroxyphosphoribosylaminopyrimidine deaminase/5-amino-6-(5-phosphoribosylamino)uracil reductase RibD [K11752; EC 3.5.4.26, 1.1.1.193]
- EJN90_01560: hypothetical protein [K02035]
- EJN90_08780: ABC transporter substrate-binding protein [K02035]
- EJN90_11515: oligopeptide ABC transporter substrate-binding protein [K02035]
- EJN90_01570: ABC transporter permease subunit [K02033]
- EJN90_08785: ABC transporter permease [K02033]
- EJN90_11505: ABC transporter permease [K02033]
- EJN90_01565: ABC transporter permease [K02034]
- EJN90_08790: ABC transporter permease [K02034]
- EJN90_11510: ABC transporter permease [K02034]
- EJN90_01575: ABC transporter ATP-binding protein [K02031]
- EJN90_08795: ABC transporter ATP-binding protein [K02031]
- EJN90_11495: ABC transporter ATP-binding protein [K02031]
- lacD (EJN90_04600): tagatose-bisphosphate aldolase [K01635; EC 4.1.2.40]
- lacD (EJN90_08990): tagatose-bisphosphate aldolase [K01635; EC 4.1.2.40]
- yidC (EJN90_06100): membrane protein insertase YidC [K03217]
- yidC (EJN90_11785): membrane protein insertase YidC [K03217]
- secE (EJN90_05625): preprotein translocase subunit SecE [K03073]
- secG (EJN90_00315): preprotein translocase subunit SecG [K03075]
- secY (EJN90_03475): preprotein translocase subunit SecY [K03076]
- yajC (EJN90_08965): preprotein translocase subunit YajC [K03210]
- yajC (EJN90_11660): preprotein translocase subunit YajC [K03210]
- secA (EJN90_08035): preprotein translocase subunit SecA [K03070; EC 7.4.2.8]
- ftsY (EJN90_11535): signal recognition particle-docking protein FtsY [K03110]
- EJN90_11545: signal recognition particle protein [K03106; EC 3.6.5.4]
